Organism: Chlorogloeopsis fritschii PCC 6912. Proteins placed by automatic annotation (unreviewed entries).

Member: glycerol-3-phosphate dehydrogenase [NAD(P)(+)] (EC 1.1.1.94); glycerol-3-phosphate dehydrogenase (NAD(+)) (EC 1.1.1.8). Genes: gpsA (PCC6912_31680, A0A3S0ZN35)
  sn-glycerol 3-phosphate + NAD(+) = dihydroxyacetone phosphate + NADH + H(+) [RHEA:11092]
  sn-glycerol 3-phosphate + NADP(+) = dihydroxyacetone phosphate + NADPH + H(+) [RHEA:11096]

Pathway: glycerophospholipid metabolism (membrane lipid metabolism) in Chlorogloeopsis fritschii PCC 6912.
